Organism: Zea mays CML277
Source: MaizeGDB_E2P2_CML277 E2P2 pathway table (computationally predicted pathway/genome database)

Reactions in order:
1. selenate + ATP + 2 H+ => adenosine 5'-phosphoselenate + diphosphate (EC 2.7.7.4)
   enzyme: sulfate adenylyltransferase, encoded by Zm00024ab057650, Zm00024ab091330, Zm00024ab142640, Zm00024ab172250, Zm00024ab218680, Zm00024ab304710
2. adenosine 5'-phosphoselenate + 2 glutathione => selenite + AMP + glutathione disulfide + 3 H+ (EC 1.8.4.9)
   enzyme: adenylyl-sulfate reductase (glutathione), encoded by Zm00024ab107670, Zm00024ab140220, Zm00024ab329210
3. selenite + 4 glutathione + 2 H+ => selenodiglutathione + glutathione disulfide + 3 H2O (spontaneous)
4. selenodiglutathione + NADPH + H+ => glutathioselenol + glutathione + NADP+ (EC 1.8.1)
   no enzyme is linked to this step in the database
5. glutathioselenol + NADPH + H+ => hydrogen selenide + glutathione + NADP+ (EC 1.8.1)
   no enzyme is linked to this step in the database

Genes (9): Zm00024ab057650, Zm00024ab091330, Zm00024ab142640, Zm00024ab172250, Zm00024ab218680, Zm00024ab304710, Zm00024ab107670, Zm00024ab140220, Zm00024ab329210

Pathway name: selenate reduction

Identifier: PWY-6932
Synonyms: selenium metabolism; selenium assimilation
Pathway class: Selenium Metabolism
Linked pathways: hydrogen sulfide -> L-cysteine biosynthesis I
Evidence in the reference record: computational

Summary (from the reference record of this pathway):
General Background Selenium is an essential micronutrient for animals and humans but has not yet been proven to be an essential micronutrient for land plants [PMID 11683552, 16307305]. There is evidence, however, of Chlamydomonas proteins that contains a selenocysteine residue suggesting that algal species might also require Se0 [PMID 17105189, 12110581]. The health requirement of Se0 for humans and animals can be met by crops and forage plants that contain selenocompounds. Helianthus annuus among the oilseed crops was shown to be a good source for this micronutrient [PMID 15012198]. Despite its importance as a micronutrient, higher concentrations of Se0 are toxic to humans, other animals, and plants largely because transporters and enzymes involved in sulfur and sulfo-compound metabolism can often erroneously substitute Se0 for sulfur and can misincorporate seleno-amino acids into proteins [PMID 21913064, 12753978, 16661781]. In general, plants take up both selenate and selenite from soil. A series of reduction steps converts selenate to selenide / hydrogen selenide and this is assimilated into the seleno-amino acids selenocysteine and selenomethionine [PMID 19309459]. About This Pathway In many plant species the metabolism of selenium appears to mirror the metabolism of sulfur and often uses the same enzymes. Therefore, although this pathway has not been completely elucidated in plants, it has been built based on the comparable reductive sulfur assimilation pathway found in plants [PMID 16307305]. As in the sulfur reduction pathway, the ATP sulfurylase enzyme appears to catalyze the first step in selenium reduction. This claim is supported by the finding that overexpression of an Arabiopsis ATP sulfurylase promotes selenate reduction [PMID 9880353, 15941393]. The second step in the pathway is still being investigated. There is evidence for non-enzymatic conversion of adenosine 5'-phosphoselenate to selenite in vitro [PMID 328009], but selenite reductase activity has been observed in planta and has been measured in a number of selenium hyperaccumulators [PMID 15941393]. The latter part of the pathway is believed to differ from the parallel sulfur pathway. To date, there is no evidence that a sulfite reductase enzyme is needed to catalyze the transformation of selenite to hydrogen selenide in plants. Rather, evidence collected using pea chloroplasts suggests that this reaction can proceed non-enzymatically and uses both glutathione and NADPH as reducing agents. Expected intermediates are glutathioselenol and glutathioselenol. Analyses of the overall reduction of selenate to organic selenium suggest that the first step of selenate reduction is rate-limiting [PMID 9701603]. This pathway is believed to occur in the choloroplast [PMID 12753978].
